EMBL GEMs Salinisphaera hydrothermalis C41B8: Transport, Outer Membrane
Organism: Salinisphaera hydrothermalis C41B8
15 reactions and 7 genes.
The model file names no subsystems; reactions are grouped by the subsystem or pathway that their identifiers have in BiGG, VMH, KEGG or MetaCyc, so a group may be only a fragment of its pathway.

reaction | equation | compartment | EC | gene rule | PMID
Ketogluconate transport via diffusion  extracellular to periplasm | 2-Dehydro-D-gluconate [extracellular space] <=> 2-Dehydro-D-gluconate [periplasm] | several | - | - | -
DHCINM transport via diffusion  extracellular to periplasm | 3,4-Dihydroxy-trans-cinnamate [extracellular space] <=> 3,4-Dihydroxy-trans-cinnamate [periplasm] | several | - | - | -
3OXOADPt LPAREN ex RPAREN | 3-Oxoadipate [extracellular space] <=> 3-Oxoadipate [periplasm] | several | - | - | -
4-hydroxybenzaldehyde transport via diffusion (extracellular to periplasm) | 4-Hydroxybenzaldehyde [extracellular space] <=> 4-Hydroxybenzaldehyde [periplasm] | several | - | WP_051883318.1 | -
4-Hydroxybenzoate transport (extracellular) | 4-Hydroxybenzoate [extracellular space] <=> 4-Hydroxybenzoate [periplasm] | several | - | WP_051883318.1 | -
Arsenate transporter (extracellular to periplasm) | Arsenate [extracellular space] <=> Arsenate [periplasm] | several | - | WP_051883318.1 | -
Benzyl alcohol transport via diffusion (extraorganism to periplasm) | Benzyl alcohol [periplasm] <=> Benzyl alcohol [extracellular space] | several | - | WP_051883318.1 | -
Conyferyl alcohol transport via diffusion  extracellular to periplasm | Coniferol [extracellular space] <=> Coniferol [periplasm] | several | - | - | -
Guanine transport via diffusion (extracellular to periplasm) | Guanine [extracellular space] <=> Guanine [periplasm] | several | - | WP_051883318.1 | -
4-hydroxyphenylacetate transport via diffusion (extracellular to periplasm) | 4-Hydroxyphenylacetate [extracellular space] <=> 4-Hydroxyphenylacetate [periplasm] | several | - | WP_037336470.1 or WP_084188765.1 | -
Isobutyrate transport via diffusion (extracellular to periplasm) | Isobutyrate [extracellular space] <=> Isobutyrate [periplasm] | several | - | WP_051883318.1 | -
KDO(2)-lipid IV A transport via vector (periplasm to extracellular) | KDO(2)-lipid IV(A) [periplasm] => KDO(2)-lipid IV(A) [extracellular space] | several | - | - | -
Oxalate:Formate antiporter (extracellular to periplasm) | Oxalate [extracellular space] <=> Oxalate [periplasm] | several | - | WP_051883318.1 | -
Salmochelin S4 Fe III transport via ton system extracellular | H+ [periplasm] + Salmochelin-S4-Fe-III [extracellular space] => H+ [cytosol] + Salmochelin-S4-Fe-III [periplasm] | several | - | WP_037336299.1 and WP_037337870.1 and WP_051883252.1 and WP_084188671.1 | -
Toluene  outer membrane porin transport | Toluene [extracellular space] <=> Toluene [periplasm] | several | - | WP_051883318.1 | -